One subsystem of EMBL GEMs Kribbia dieselivorans NBRC 106261, a genome-scale metabolic model of Kribbia dieselivorans NBRC 106261: 5 reactions and 3 genes.
The model file names no subsystems; reactions are grouped by the subsystem or pathway that their identifiers have in BiGG, VMH, KEGG or MetaCyc, so a group may be only a fragment of its pathway.

reaction | equation | compartment | EC | gene rule | PMID
Acetyl CoA C acyltransferase  decanoyl CoA | Acetyl-CoA + Decanoyl CoA <=> 3-Oxododecanoyl-CoA + CoA | cytosol | 2.3.1.16 | WP_068398775.1 | -
Acetyl CoA C acyltransferase  dodecanoyl CoA | Acetyl-CoA + Dodecanoyl CoA n C120CoA <=> 3-Oxotetradecanoyl-CoA + CoA | cytosol | - | WP_068398775.1 | -
Acyl CoA dehydrogenase  2 methylbutnoyl CoA | O2 + 2 2-Methylbutanoyl-CoA => 2 H2O + 2 Trans-2-Methylbut-2-enoyl-CoA | cytosol | 1.3.99.2 | WP_068396868.1 | -
Acyl CoA dehydrogenase  decanoyl CoA | NAD+ + Decanoyl CoA <=> Trans-Dec-2-enoyl-CoA + H+ + NADH | cytosol | 1.1.1, 1.3.99.3 | WP_068396868.1 or WP_068402908.1 | -
Acyl CoA dehydrogenase  dodecanoyl CoA | NAD+ + Dodecanoyl CoA n C120CoA <=> H+ + NADH + Trans Dodec 2 enoyl CoA | cytosol | - | WP_068396868.1 or WP_068402908.1 | -

Subsystem: Lipids